Pyruvate fermentation to lactate in Ruoffia halotolerans

Class: Fermentation. Proteins placed by automatic annotation (unreviewed entries).

Sub-pathway: (S)-lactate from pyruvate
Step 1 of 1: L-lactate dehydrogenase (EC 1.1.1.27). Genes: ldh (HW423_07495, A0A839A5W1)
  (S)-lactate + NAD(+) = pyruvate + NADH + H(+) [RHEA:23444]
